Organism: Moraxella catarrhalis. Proteins placed by automatic annotation (unreviewed entries).

Member: anhydro-N-acetylmuramic acid kinase (EC 2.7.1.170). Genes: anmK (AO384_0095, A0A198UPY4)
  1,6-anhydro-N-acetyl-beta-muramate + ATP + H2O = N-acetyl-D-muramate 6-phosphate + ADP + H(+) [RHEA:24952]

Pathway: 1,6-anhydro-N-acetylmuramate degradation (amino-sugar metabolism) in Moraxella catarrhalis.
